Path2Models BMID000000141272: Arachidonic acid metabolism
Organism: Nitrosopumilus maritimus (strain SCM1)
1 reaction and 2 genes.
The model assigns no subsystems; reactions are grouped by the KEGG pathway of their KEGG reaction, so a group may be only a fragment of its pathway. Arrows are two-way because the pipeline did not curate directions.

reaction | equation | compartment | EC | gene rule | PMID
(5-Glutamyl)-peptide:amino-acid 5-glutamyltransferase | H(+) + an L-amino acid + leukotriene C4 <-> 5-L-glutamyl amino acid + leukotriene D4 | intracellular | 2.3.2.2 | NMAR_RS05375 [Nmar_1004] or MetaCyc_GI3J_1032_MONOMER | -

Genes: NMAR_RS05375, MetaCyc_GI3J_1032_MONOMER